Heme O biosynthesis in Mycolicibacterium elephantis DSM 44368

Class: Porphyrin-containing compound metabolism. Proteins placed by automatic annotation (unreviewed entries).

Sub-pathway: heme O from protoheme
Step 1 of 1: heme o synthase (EC 2.5.1.141). Genes: ctaB (MELE44368_04650, A0A439DPA6)
  heme b + (2E,6E)-farnesyl diphosphate + H2O = Fe(II)-heme o + diphosphate [RHEA:28070]
